Lipid A biosynthesis in Candidatus Endolissoclinum faulkneri L2

Genome GCF_000319385.1 (Alphaproteobacteria); 8 of 9 orthologous groups present.

- LpxA, Acyl-[acyl carrier protein]--UDP-N-acetylglucosamine O-acyltransferase (COG1043; EC 2.3.1.129): A1OE_RS02330 (WP_148276839.1, 267 aa)
- LpxC, UDP-3-O-acyl-N-acetylglucosamine deacetylase (COG0774; EC 3.5.1.108): A1OE_RS03260 (WP_015088879.1, 303 aa)
- LpxD, UDP-3-O-[3-hydroxymyristoyl] glucosamine N-acyltransferase (COG1044; EC 2.3.1.191): A1OE_RS02320 (WP_015088505.1, 341 aa)
- LpxB, Lipid A disaccharide synthetase (COG0763; EC 2.4.1.182): A1OE_RS02340 (WP_202802542.1, 402 aa)
- LpxK, Tetraacyldisaccharide-1-P 4'-kinase (Lipid A 4'-kinase) (COG1663; EC 2.7.1.130): A1OE_RS03675 (WP_015089073.1, 323 aa)
- KdsA, 3-deoxy-D-manno-octulosonic acid (KDO) 8-phosphate synthase (COG2877; EC 2.5.1.55): A1OE_RS01800 (WP_015088318.1, 282 aa)
- KdsB, CMP-2-keto-3-deoxyoctulosonic acid synthetase (COG1212; EC 2.7.7.38): A1OE_RS01060 (WP_015088043.1, 245 aa)
- KdtA, 3-deoxy-D-manno-octulosonic-acid transferase (COG1519; EC 2.4.99.12;EC 2.4.99.13): A1OE_RS03680 (WP_015089074.1, 423 aa)
Not found in this genome: LpxP (COG1560)
